MapMan bin: Vesicle trafficking > anterograde trafficking > Coat protein II (COPII) coatomer machinery > regulatory protein (SFT2)
Species: Physcomitrium patens
Database: MapMan bin assignment (MapMan store resource 542)
Identifier: 22.1.1.4
Parent bin: Vesicle trafficking > anterograde trafficking > Coat protein II (COPII) coatomer machinery

Genes assigned to this bin (2):
- pp3c20_8540v3.1
- pp3c23_13690v3.1
